Organism: Acinetobacter shaoyimingii. Proteins placed by automatic annotation (unreviewed entries).

Sub-pathway: FMN from riboflavin (ATP route)
Step 1 of 1: riboflavin kinase (EC 2.7.1.26); FAD synthase (EC 2.7.7.2). Genes: ribF (G8E00_15990, A0A6G8S025)
  riboflavin + ATP = FMN + ADP + H(+) [RHEA:14357]
  FMN + ATP + H(+) = FAD + diphosphate [RHEA:17237]

Pathway: FMN biosynthesis (cofactor biosynthesis) in Acinetobacter shaoyimingii.
